# Quorum sensing - Rickettsia philipii
KEGG pathway rph02024
Organism: Rickettsia philipii (Prokaryotes > Bacteria > Alphaproteobacteria > Rickettsia)
The steps and any description are KEGG's general ones. This genome's genes are matched to them by orthology.
Class: Cellular Processes > Cellular community - prokaryotes

Quorum sensing (QS) is a regulatory system that allows bacteria to share information about cell density and adjust gene expression accordingly. All QS bacteria produce and release chemical signal molecules called autoinducers (AIs) that increase in concentration as a function of cell density. The most commonly studied AIs belong to one of the following three categories: acylated homoserine lactones, also referred to as AI-1, used by Gram-negative bacteria; peptide signals, used by Gram-positive bacteria; and AI-2, used by both Gram-negative and Gram-positive bacteria. QS can be divided into at least 4 steps: production of AIs by the bacterial cell; release of AIs, either actively or passively, into the surrounding environment; recognition of AIs by specific receptors; and leading to changes in gene regulation once they exceed a threshold concentration. The processes controlled by QS include virulence, competence, conjugation, antibiotic production, motility, sporulation, and biofilm formation.

## Genes
RSA_00425: membrane protein insertase [K03217]
secE (RSA_00950): preprotein translocase subunit SecE [K03073]
secG (RSA_00610): preprotein translocase subunit SecG [K03075]
secY (RSA_05485): preprotein translocase subunit SecY [K03076]
yajC (RSA_04950): preprotein translocase subunit YajC [K03210]
RSA_04870: preprotein translocase subunit SecA [K03070; EC 7.4.2.8]
RSA_06620: signal recognition particle-docking protein FtsY [K03110]
RSA_00560: preprotein translocase subunit SecB [K03071]
RSA_01165: signal recognition particle protein [K03106; EC 3.6.5.4]
